L-histidine biosynthesis in Candidatus Propionivibrio aalborgensis

Class: Amino-acid biosynthesis. Proteins placed by automatic annotation (unreviewed entries).

Sub-pathway: L-histidine from 5-phospho-alpha-D-ribose 1-diphosphate
Step 1 of 9: ATP phosphoribosyltransferase (EC 2.4.2.17). Genes: hisG (PROAA_1070003, A0A1A8XGN7)
  1-(5-phospho-beta-D-ribosyl)-ATP + diphosphate = 5-phospho-alpha-D-ribose 1-diphosphate + ATP [RHEA:18473]
Step 2 of 9: phosphoribosyl-ATP diphosphatase (EC 3.6.1.31). Genes: hisE (PROAA_280032, A0A1A8XUY2)
  1-(5-phospho-beta-D-ribosyl)-ATP + H2O = 1-(5-phospho-beta-D-ribosyl)-5'-AMP + diphosphate + H(+) [RHEA:22828]
Step 3 of 9: phosphoribosyl-AMP cyclohydrolase (EC 3.5.4.19); phosphoribosyl-ATP diphosphatase (EC 3.6.1.31). Genes: hisI (PROAA_20031, A0A1A8XQF9)
  1-(5-phospho-beta-D-ribosyl)-5'-AMP + H2O = 1-(5-phospho-beta-D-ribosyl)-5-[(5-phospho-beta-D-ribosylamino)methylideneamino]imidazole-4-carboxamide [RHEA:20049]
  1-(5-phospho-beta-D-ribosyl)-ATP + H2O = 1-(5-phospho-beta-D-ribosyl)-5'-AMP + diphosphate + H(+) [RHEA:22828]
Step 4 of 9: 1-(5-phosphoribosyl)-5-[(5-phosphoribosylamino)methylideneamino]imidazole-4-carboxamide isomerase (EC 5.3.1.16). Genes: hisA (PROAA_20029, A0A1A8XQY9)
  1-(5-phospho-beta-D-ribosyl)-5-[(5-phospho-beta-D-ribosylamino)methylideneamino]imidazole-4-carboxamide = 5-[(5-phospho-1-deoxy-D-ribulos-1-ylimino)methylamino]-1-(5-phospho-beta-D-ribosyl)imidazole-4-carboxamide [RHEA:15469]
Step 5 of 9: imidazole glycerol-phosphate synthase (EC 4.3.2.10). Genes: hisF (PROAA_20030, A0A1A8XNY6), PROAA_320053 (A0A1A8XZ99)
  5-[(5-phospho-1-deoxy-D-ribulos-1-ylimino)methylamino]-1-(5-phospho-beta-D-ribosyl)imidazole-4-carboxamide + L-glutamine = D-erythro-1-(imidazol-4-yl)glycerol 3-phosphate + 5-amino-1-(5-phospho-beta-D-ribosyl)imidazole-4-carboxamide + L-glutamate + H(+) [RHEA:24793]
Step 5 of 9: imidazole glycerol-phosphate synthase (EC 4.3.2.10); glutaminase (EC 3.5.1.2). Genes: hisH (PROAA_20028, A0A1A8XNY0), hisH (PROAA_320054, A0A1A8XWM4)
  5-[(5-phospho-1-deoxy-D-ribulos-1-ylimino)methylamino]-1-(5-phospho-beta-D-ribosyl)imidazole-4-carboxamide + L-glutamine = D-erythro-1-(imidazol-4-yl)glycerol 3-phosphate + 5-amino-1-(5-phospho-beta-D-ribosyl)imidazole-4-carboxamide + L-glutamate + H(+) [RHEA:24793]
  L-glutamine + H2O = L-glutamate + NH4(+) [RHEA:15889]
Step 6 of 9: imidazoleglycerol-phosphate dehydratase (EC 4.2.1.19). Genes: hisB (PROAA_20027, A0A1A8XQY0)
  D-erythro-1-(imidazol-4-yl)glycerol 3-phosphate = 3-(imidazol-4-yl)-2-oxopropyl phosphate + H2O [RHEA:11040]
Step 7 of 9: histidinol-phosphate transaminase (EC 2.6.1.9). Genes: hisC (PROAA_1090059, A0A1A8XIQ0), hisC (PROAA_20026, A0A1A8XNY4)
  L-histidinol phosphate + 2-oxoglutarate = 3-(imidazol-4-yl)-2-oxopropyl phosphate + L-glutamate [RHEA:23744]
Step 9 of 9: histidinol dehydrogenase (EC 1.1.1.23). Genes: hisD (PROAA_1070002, A0A1A8XEC8)
  L-histidinol + 2 NAD(+) + H2O = L-histidine + 2 NADH + 3 H(+) [RHEA:20641]

Not placed at a step:
Other members. Genes: hisZ (PROAA_500005, A0A1A8Y256)
